One subsystem of EMBL GEMs Mycobacterium tusciae DSM 44153, a genome-scale metabolic model of Mycobacterium tusciae DSM 44153: 36 reactions and 27 genes.
The model file names no subsystems; reactions are grouped by the subsystem or pathway that their identifiers have in BiGG, VMH, KEGG or MetaCyc, so a group may be only a fragment of its pathway.

- Acetaldehyde [extracellular space] <=> Acetaldehyde [cytosol]. Acetaldehyde reversible transport, spontaneous (no gene).
- L-Alanine [extracellular space] + H+ [extracellular space] <=> L-Alanine [cytosol] + H+ [cytosol]. L alanine reversible transport via proton symport, encoded by WP_083125999.1.
- D Arabinose [extracellular space] <=> D Arabinose [cytosol]. D arabinose reversible transport, no gene assigned.
- L-Arginine [extracellular space] + H+ [extracellular space] => L-Arginine [cytosol] + H+ [cytosol]. L arganine reversible transport via proton symport, encoded by WP_083125007.1.
- L-Arginine [extracellular space] <=> L-Arginine [cytosol]. ARGtiDF, encoded by WP_083124573.1.
- Benzoate [extracellular space] <=> Benzoate [cytosol]. Benzoate transport (diffusion), spontaneous (no gene).
- 1,5-Diaminopentane [cytosol] + H+ [extracellular space] + L-Lysine [extracellular space] => H+ [cytosol] + L-Lysine [cytosol] + 1,5-Diaminopentane [extracellular space]. Lysine/Cadaverine antiporter, no gene assigned.
- L-Lysine [extracellular space] <=> L-Lysine [cytosol]. LYStiDF, encoded by WP_083124573.1.
- CO2 [extracellular space] <=> CO2 [cytosol]. CO2 transporter via diffusion, spontaneous (no gene).
- Deoxyadenosine [extracellular space] + H+ [extracellular space] => Deoxyadenosine [cytosol] + H+ [cytosol]. Deoxyadenosine transport in via proton symport, encoded by WP_083123218.1.
- H+ [extracellular space] + D-Lactate [extracellular space] <=> H+ [cytosol] + D-Lactate [cytosol]. D lactate transport via proton symport, encoded by WP_083123857.1.
- Ethanolamine [extracellular space] <=> Ethanolamine [cytosol]. Ethanolamine transport via diffusion  extracellular, no gene assigned.
- Glycolate [extracellular space] + H+ [extracellular space] <=> Glycolate [cytosol] + H+ [cytosol]. Glycolate transport via proton symport, reversible, encoded by WP_083123857.1.
- Glycerol [cytosol] <=> Glycerol [extracellular space]. Glycerol transport via channel, encoded by WP_083128840.1.
- Guanosine [extracellular space] + H+ [extracellular space] => Guanosine [cytosol] + H+ [cytosol]. Guanosine transport in via proton symport, encoded by WP_083123218.1.
- Guanine [extracellular space] + H+ [extracellular space] => Guanine [cytosol] + H+ [cytosol]. Guanine reversible transport via proton symport, encoded by WP_083128122.1.
- H2O [extracellular space] <=> H2O [cytosol]. H2O transport via diffusion, encoded by WP_083127717.1 (can also be spontaneous).
- Hydrogen sulfide [extracellular space] <=> Hydrogen sulfide [cytosol]. H2St, spontaneous (no gene).
- H+ [extracellular space] + Hypoxanthine [extracellular space] => H+ [cytosol] + Hypoxanthine [cytosol]. Hypoxanthine reversible transport via proton symport, encoded by WP_083128122.1.
- H+ [extracellular space] + L-Idonate [extracellular space] <=> H+ [cytosol] + L-Idonate [cytosol]. L-idonate transport via proton symport, reversible (EC 3.6.3), encoded by WP_083123233.1.
- H+ [extracellular space] + Potassium [extracellular space] => H+ [cytosol] + Potassium [cytosol]. Potassium reversible transport  via proton symport, encoded by WP_083123204.1 or WP_083125063.1 or WP_083125375.1.
- H+ [extracellular space] + L-Lactate [extracellular space] <=> H+ [cytosol] + L-Lactate [cytosol]. L lactate reversible transport via proton symport, encoded by WP_083123857.1.
- Sodium [cytosol] + H+ [extracellular space] => H+ [cytosol] + Sodium [extracellular space]. Sodium proton antiporter  HNA is 11, encoded by WP_079522300.1 or WP_083124064.1 or WP_083124125.1 or WP_083124128.1 or WP_083124129.1 or WP_083124292.1 or WP_083127724.1.
- Ammonium [extracellular space] <=> Ammonium [cytosol]. Ammonia reversible transport, encoded by WP_083126152.1 (can also be spontaneous).
- Nitric oxide [extracellular space] <=> Nitric oxide [cytosol]. NO transport (diffusion), no gene assigned.
- O2 [extracellular space] <=> O2 [cytosol]. O2 transport  diffusion, spontaneous (no gene).
- Ornithine [extracellular space] <=> Ornithine [cytosol]. Ornithine transport via diffusion, encoded by WP_083124573.1.
- H+ [extracellular space] + (R)-Pantothenate [extracellular space] <=> H+ [cytosol] + (R)-Pantothenate [cytosol]. Pantothenate reversible transport via proton symport, encoded by WP_083124269.1.
- H+ [extracellular space] + L-Proline [extracellular space] <=> H+ [cytosol] + L-Proline [cytosol]. L proline reversible transport via proton symport, encoded by WP_083124921.1 or WP_083125589.1.
- Sodium [extracellular space] + L-Proline [extracellular space] => Sodium [cytosol] + L-Proline [cytosol]. Na+/Proline-L symporter, encoded by WP_083124921.1.
- Spermidine [cytosol] + H+ [extracellular space] => H+ [cytosol] + Spermidine [extracellular space]. Spermidine transport out via proton antiport, encoded by WP_083127076.1.
- H+ [extracellular space] + Xanthosine [extracellular space] <=> H+ [cytosol] + Xanthosine [cytosol]. Xanthosine transport in via proton symport, encoded by WP_083123218.1.
- 2-Oxoglutarate [cytosol] + L-Malate [extracellular space] <=> L-Malate [cytosol] + 2-Oxoglutarate [extracellular space]. Alpha ketoglutaratemalate transporter, encoded by WP_083124396.1.
- 2-Oxoglutarate [extracellular space] + H+ [extracellular space] <=> 2-Oxoglutarate [cytosol] + H+ [cytosol]. 2 oxoglutarate reversible transport via symport, encoded by WP_083124396.1 or WP_083126423.1.
- Succinate [cytosol] + Citrate [extracellular space] => Citrate [cytosol] + Succinate [extracellular space]. Citrate transport via succinate antiport, encoded by WP_083124396.1.
- H+ [extracellular space] + Succinate [extracellular space] <=> H+ [cytosol] + Succinate [cytosol]. Succinate transport via proton symport, encoded by WP_083124396.1 or WP_083126806.1.

Genes: WP_083124396.1, WP_083126423.1, WP_083125999.1, WP_083125007.1, WP_083124573.1, WP_083123218.1, WP_083123857.1, WP_083128840.1, WP_083128122.1, WP_083127717.1, WP_083123233.1, WP_083123204.1, WP_083125063.1, WP_083125375.1, WP_079522300.1, WP_083124064.1, WP_083124125.1, WP_083124128.1, WP_083124129.1, WP_083124292.1, WP_083127724.1, WP_083126152.1, WP_083124269.1, WP_083124921.1, WP_083125589.1, WP_083127076.1, WP_083126806.1

Subsystem: Transport, extracellular